A KEGG organism pathway
Organism: Dyella caseinilytica (Prokaryotes > Bacteria > other Gammaproteobacteria > Dyella)
Genes are placed on KEGG's reference pathway by orthology. The organism may not use every step.

Reactions
- L-Selenocysteine => L-Alanine + Hydrogen selenide. L-Selenocysteine + Reduced acceptor <=> Hydrogen selenide + L-Alanine + Acceptor (R03599, EC 4.4.1.16). Catalysed by cysteine desulfurase / selenocysteine lyase: ISN74_04230.
- Selenate => Adenylyl selenate. ATP + Selenate <=> Diphosphate + Adenylyl selenate (R04929, EC 2.7.7.4). Catalysed by bifunctional enzyme CysN/CysC: cysN (ISN74_16735); sulfate adenylyltransferase subunit 2: cysD (ISN74_16740); sulfate adenylyltransferase: ISN74_01845.
- Se-Methyl-L-selenocysteine => Methaneselenol. Se-Methyl-L-selenocysteine + H2O <=> Pyruvate + Ammonia + Methaneselenol (R09366, EC 4.4.1.1). Catalysed by cystathionine gamma-lyase: ISN74_16830.
- L-Selenocysteine => L-Selenocystathionine. O-Phosphorylhomoserine + L-Selenocysteine <=> L-Selenocystathionine + Orthophosphate (R04944, EC 2.5.1.48). Catalysed by cystathionine gamma-synthase: metB (ISN74_02220).
- Selenohomocysteine => L-Selenomethionine. Selenohomocysteine + 5-Methyltetrahydropteroyltri-L-glutamate <=> L-Selenomethionine + Tetrahydropteroyltri-L-glutamate (R09365, EC 2.1.1.13, 2.1.1.14). Catalysed by 5-methyltetrahydrofolate--homocysteine methyltransferase: ISN74_12530, metH (ISN74_12535); 5-methyltetrahydropteroyltriglutamate--homocysteine methyltransferase: metE (ISN74_02300).
- L-Selenomethionine => Methaneselenol. L-Selenomethionine + H2O <=> Methaneselenol + Ammonia + 2-Oxobutanoate (R04770, EC 4.4.1.1). Catalysed by cystathionine gamma-lyase: ISN74_16830.
- L-Selenomethionine => Selenomethionyl-tRNA(Met). ATP + L-Selenomethionine + tRNA(Met) <=> AMP + Diphosphate + Selenomethionyl-tRNA(Met) (R04773, EC 6.1.1.10). Catalysed by methionyl-tRNA synthetase: metG (ISN74_11900).
- L-Selenocysteine => L-Selenocystathionine. O-Succinyl-L-homoserine + L-Selenocysteine <=> L-Selenocystathionine + Succinate (R04946, EC 2.5.1.48). Catalysed by cystathionine gamma-synthase: metB.
- Selenite => Hydrogen selenide. Hydrogen selenide + 3 NADP+ + 3 H2O <=> Selenite + 3 NADPH + 5 H+ (R03596, EC 1.8.1.9). Catalysed by thioredoxin reductase (NADPH): trxB (ISN74_07570).
- Methylselenic acid => Methaneselenol. 2 NADPH + 2 H+ + Methylselenic acid <=> 2 NADP+ + 2 H2O + Methaneselenol (R09372, EC 1.8.1.9). Catalysed by thioredoxin reductase (NADPH): trxB.

The pathway described above: Selenocompound metabolism - Dyella caseinilytica
KEGG pathway dcs00450
Class: Metabolism > Metabolism of other amino acids
